A KEGG organism pathway
Organism: Arcobacter suis (Prokaryotes > Bacteria > Campylobacterota > Arcobacter)
The steps and any description are KEGG's general ones. This genome's genes are matched to them by orthology.

## Reactions
- 1-Acyl-sn-glycerol 3-phosphate => Phosphatidate. Phosphatidate + CoA <=> 1-Acyl-sn-glycerol 3-phosphate + Acyl-CoA (R02241, EC 2.3.1.51). Catalysed by 1-acyl-sn-glycerol-3-phosphate acyltransferase: ASUIS_1638, plsC (ASUIS_2387).
- Acyl phosphate + sn-Glycerol 3-phosphate => 1-Acyl-sn-glycerol 3-phosphate. Acyl phosphate + sn-Glycerol 3-phosphate <=> 1-Acyl-sn-glycerol 3-phosphate + Orthophosphate (R12241, EC 2.3.1.275). Catalysed by acyl phosphate:glycerol-3-phosphate acyltransferase: plsY (ASUIS_2333).
- 1,2-Diacyl-sn-glycerol => Phosphatidate. ATP + 1,2-Diacyl-sn-glycerol <=> ADP + Phosphatidate (R02240, EC 2.7.1.107). Catalysed by diacylglycerol kinase (ATP): dgkA2 (ASUIS_2618).
- Acyl-[acyl-carrier protein] => Acyl phosphate. Acyl-[acyl-carrier protein] + Orthophosphate <=> Acyl phosphate + Acyl-carrier protein (R12240, EC 2.3.1.274). Catalysed by phosphate acyltransferase: plsX (ASUIS_0343).

Name of this pathway: Glycerolipid metabolism - Arcobacter suis
KEGG pathway asui00561
Class: Metabolism > Lipid metabolism
